Folate Metabolism in Pseudooceanicola atlanticus 22II s11g
Subsystem of EMBL GEMs Pseudooceanicola atlanticus 22II s11g, a genome-scale metabolic model of Pseudooceanicola atlanticus 22II s11g. It holds 17 reactions and 13 genes.
The model file names no subsystems; reactions are grouped by the subsystem or pathway that their identifiers have in BiGG, VMH, KEGG or MetaCyc, so a group may be only a fragment of its pathway.

1. Glycolaldehyde dehydrogenase (GCALDD), EC 1.2.1.21
   Glycolaldehyde + H2O + Nicotinamide adenine dinucleotide -> Glycolate + 2 H+ + Nicotinamide adenine dinucleotide - reduced  (cytosol)
   Genes: HF937_RS00480 [WP_043751376_1]

2. 2-amino-4-hydroxy-6-hydroxymethyldihydropteridine diphosphokinase (HPPK)
   ATP + 2 Amino 4 hydroxy 6 hydroxymethyl 7 8 dihydropteridine -> AMP + H+ + 2 Amino 4 hydroxy 6 hydroxymethyl 7 8 dihydropteridine diphosphate  (cytosol)
   Genes: folK [WP_043743773_1]

3. Dihydropteroate synthase (FOLD3), EC 2.5.1.15
   4-Aminobenzoate + 2 Amino 4 hydroxy 6 hydroxymethyl 7 8 dihydropteridine diphosphate -> Dihydropteroate + Diphosphate  (cytosol)
   Genes: folK [WP_043743773_1] or folP [WP_043750030_1]

4. Methylenetetrahydrofolate dehydrogenase (NADP) (MTHFD), EC 1.5.1.5
   5,10-Methylenetetrahydrofolate + Nicotinamide adenine dinucleotide phosphate <-> 5,10-Methenyltetrahydrofolate + Nicotinamide adenine dinucleotide phosphate - reduced  (cytosol)
   Genes: folD [WP_043746416_1]

5. Methenyltetrahydrofolate cyclohydrolase (MTHFC), EC 3.5.4.9
   H2O + 5,10-Methenyltetrahydrofolate <-> 10-Formyltetrahydrofolate + H+  (cytosol)
   Genes: folD [WP_043746416_1] or HF937_RS05855 [WP_043746421_1]

6. Formyltetrahydrofolate deformylase (FTHFD), EC 3.5.1.10
   10-Formyltetrahydrofolate + H2O -> Formate + H+ + 5,6,7,8-Tetrahydrofolate  (cytosol)
   Genes: purU [WP_043752209_1]

7. Formate-tetrahydrofolate ligase (FTHFLi), EC 6.3.4.3
   ATP + Formate + 5,6,7,8-Tetrahydrofolate -> 10-Formyltetrahydrofolate + ADP + Phosphate  (cytosol)
   Genes: HF937_RS05855 [WP_043746421_1]

8. Tetrahydrofolate aminomethyltransferase (THFAT), EC 2.1.2.10
   H2O + 5,10-Methenyltetrahydrofolate -> 5-Formyltetrahydrofolate + H+  (cytosol)
   Genes: glyA [WP_043748173_1]

9. Aminomethyltransferase (FOMETRi), EC 2.1.2.10
   5-Formyltetrahydrofolate + H+ -> H2O + 5,10-Methenyltetrahydrofolate  (cytosol)
   Genes: HF937_RS12455 [WP_043744825_1] or HF937_RS03720 [WP_043752187_1]

10. 5 formethyltetrahydrofolate cyclo ligase (FTHFCL), EC 6.3.3.2
   5-Formyltetrahydrofolate + ATP -> ADP + 5,10-Methenyltetrahydrofolate + Phosphate  (cytosol)
   Genes: HF937_RS12455 [WP_043744825_1]

11. 5-Formyltetrahydrofolate (GLUFT), EC 2.1.2.5
   5-Formyltetrahydrofolate + L-Glutamate + H+ -> 5,6,7,8-Tetrahydrofolate + N-Formyl-L-glutamate  (cytosol)

12. Methylenetetrahydrofolate dehydrogenase  NAD (MTHFD2i), EC 1.5.1.15
   5,10-Methylenetetrahydrofolate + Nicotinamide adenine dinucleotide -> 5,10-Methenyltetrahydrofolate + Nicotinamide adenine dinucleotide - reduced  (cytosol)
   Genes: phbB [WP_043744837_1]

13. 5,10-methylenetetrahydrofolate reductase (NADH) (MTHFR2), EC 1.5.1.20
   2 H+ + 5,10-Methylenetetrahydrofolate + Nicotinamide adenine dinucleotide - reduced -> 5-Methyltetrahydrofolate + Nicotinamide adenine dinucleotide  (cytosol)
   Genes: metF [WP_043749214_1]

14. 5,10-methylenetetrahydrofolate reductase (NADH) (MTHFR2_1), EC 1.5.1.20
   H+ + 5,10-Methylenetetrahydrofolate + Nicotinamide adenine dinucleotide - reduced -> 5-Methyltetrahydrofolate + Nicotinamide adenine dinucleotide  (cytosol)
   Genes: metF [WP_043749214_1]

15. 5 10 methylenetetrahydrofolatereductase  NADPH (MTHFR3), EC 1.5.1.20
   2 H+ + 5,10-Methylenetetrahydrofolate + Nicotinamide adenine dinucleotide phosphate - reduced -> 5-Methyltetrahydrofolate + Nicotinamide adenine dinucleotide phosphate  (cytosol)
   Genes: WP_081979445.1

16. Dihydrofolate reductase (DHFOR2)
   7,8-Dihydrofolate + Nicotinamide adenine dinucleotide phosphate <-> Nicotinamide adenine dinucleotide phosphate - reduced + Folate  (cytosol)
   Genes: HF937_RS06065 [WP_043746540_1]

17. Folate reductase (FOLR2), EC 1.5.1.3
   Nicotinamide adenine dinucleotide phosphate - reduced + Folate -> 7,8-Dihydrofolate + Nicotinamide adenine dinucleotide phosphate  (cytosol)
   Genes: HF937_RS06065 [WP_043746540_1]

Genes: HF937_RS06065, folK, folP, HF937_RS12455, HF937_RS03720, purU, HF937_RS05855, HF937_RS00480, folD, phbB, metF, WP_081979445.1, glyA